Organism: Thermofilum pendens Hrk 5. Proteins placed by automatic annotation (unreviewed entries).

Sub-pathway: sn-glycerol 3-phosphate from glycerol
Step 1 of 1: glycerol kinase (EC 2.7.1.30). Genes: glpK (Tpen_1128, A1RZ96)
  glycerol + ATP = sn-glycerol 3-phosphate + ADP + H(+) [RHEA:21644]

Pathway: glycerol degradation via glycerol kinase pathway (polyol metabolism) in Thermofilum pendens Hrk 5.
